MapMan bin: Protein modification > phosphorylation > protein kinase (TLK)
Species: Dioscorea dumetorum
Database: MapMan bin assignment (PLAZA 5.0)
Identifier: 18.4.20
Parent bin: Protein modification > phosphorylation

Genes assigned to this bin (1):
- DDU509G0328
